L-proline biosynthesis in Thauera linaloolentis 47Lol = DSM 12138

Class: Amino-acid biosynthesis. Proteins placed by automatic annotation (unreviewed entries).

Sub-pathway: L-glutamate 5-semialdehyde from L-glutamate
Step 1 of 2: glutamate 5-kinase (EC 2.7.2.11). Genes: proB (C666_04500, N6Z5Y7)
  L-glutamate + ATP = L-glutamyl 5-phosphate + ADP [RHEA:14877]
Step 2 of 2: glutamate-5-semialdehyde dehydrogenase (EC 1.2.1.41). Genes: proA (C666_04800, N6YDX6)
  L-glutamate 5-semialdehyde + phosphate + NADP(+) = L-glutamyl 5-phosphate + NADPH + H(+) [RHEA:19541]

Sub-pathway: L-proline from L-glutamate 5-semialdehyde
Step 1 of 1: pyrroline-5-carboxylate reductase (EC 1.5.1.2). Genes: proC (C666_06350, N6Y5F1)
  L-proline + NAD(+) = (S)-1-pyrroline-5-carboxylate + NADH + 2 H(+) [RHEA:14105]
  L-proline + NADP(+) = (S)-1-pyrroline-5-carboxylate + NADPH + 2 H(+) [RHEA:14109]

Not placed at a step:
Other members. Genes: C666_18935 (N6XNT5)
